MapMan bin: Protein homeostasis > ubiquitin-proteasome system > ubiquitin-fold protein conjugation > ubiquitin conjugation (ubiquitylation) > ubiquitin-ligase E3 activities > RBR-type E3 ligase activities
Species: Acer truncatum
Database: MapMan bin assignment (PLAZA 5.0)
Identifier: 19.2.2.1.4.4
Parent bin: Protein homeostasis > ubiquitin-proteasome system > ubiquitin-fold protein conjugation > ubiquitin conjugation (ubiquitylation) > ubiquitin-ligase E3 activities
Child terms with annotated genes: Protein homeostasis > ubiquitin-proteasome system > ubiquitin-fold protein conjugation > ubiquitin conjugation (ubiquitylation) > ubiquitin-ligase E3 activities > RBR-type E3 ligase activities > E3 ubiquitin ligase (RBR-Ariadne) (4); Protein homeostasis > ubiquitin-proteasome system > ubiquitin-fold protein conjugation > ubiquitin conjugation (ubiquitylation) > ubiquitin-ligase E3 activities > RBR-type E3 ligase activities > E3 ubiquitin ligase (ARA54) (1); Protein homeostasis > ubiquitin-proteasome system > ubiquitin-fold protein conjugation > ubiquitin conjugation (ubiquitylation) > ubiquitin-ligase E3 activities > RBR-type E3 ligase activities > E3 ubiquitin ligase (RBR-Helicase) (1); Protein homeostasis > ubiquitin-proteasome system > ubiquitin-fold protein conjugation > ubiquitin conjugation (ubiquitylation) > ubiquitin-ligase E3 activities > RBR-type E3 ligase activities > plant-specific E3 ubiquitin ligase (RSL/RFA) (9)

Protein homeostasis > ubiquitin-proteasome system > ubiquitin-fold protein conjugation > ubiquitin conjugation (ubiquitylation) > ubiquitin-ligase E3 activities > RBR-type E3 ligase activities > E3 ubiquitin ligase (RBR-Ariadne) (4):
Atru.chr12.1655, Atru.chr13.568, Atru.chr3.1542, Atru.chr5.2921

Protein homeostasis > ubiquitin-proteasome system > ubiquitin-fold protein conjugation > ubiquitin conjugation (ubiquitylation) > ubiquitin-ligase E3 activities > RBR-type E3 ligase activities > E3 ubiquitin ligase (ARA54) (1):
Atru.chr6.1624

Protein homeostasis > ubiquitin-proteasome system > ubiquitin-fold protein conjugation > ubiquitin conjugation (ubiquitylation) > ubiquitin-ligase E3 activities > RBR-type E3 ligase activities > E3 ubiquitin ligase (RBR-Helicase) (1):
- Atru.chr3.1339

Protein homeostasis > ubiquitin-proteasome system > ubiquitin-fold protein conjugation > ubiquitin conjugation (ubiquitylation) > ubiquitin-ligase E3 activities > RBR-type E3 ligase activities > plant-specific E3 ubiquitin ligase (RSL/RFA) (9):
- Atru.chr1.2753
- Atru.chr1.2754
- Atru.chr1.4112
- Atru.chr10.604
- Atru.chr7.1771
- Atru.chr7.1772
- Atru.chr7.1773
- Atru.chr7.1774
- Atru.chr7.1777
